Organism: Verticiella sediminum. Proteins placed by automatic annotation (unreviewed entries).

Sub-pathway: L-glutamate 5-semialdehyde from L-glutamate
Step 1 of 2: glutamate 5-kinase (EC 2.7.2.11). Genes: proB (FOZ76_17395, A0A556AGY6)
  L-glutamate + ATP = L-glutamyl 5-phosphate + ADP [RHEA:14877]
Step 2 of 2: glutamate-5-semialdehyde dehydrogenase (EC 1.2.1.41). Genes: proA (FOZ76_25200, A0A556A7S1)
  L-glutamate 5-semialdehyde + phosphate + NADP(+) = L-glutamyl 5-phosphate + NADPH + H(+) [RHEA:19541]

Sub-pathway: L-proline from L-glutamate 5-semialdehyde
Step 1 of 1: pyrroline-5-carboxylate reductase (EC 1.5.1.2). Genes: proC (FOZ76_19215, A0A556ADQ8)
  L-proline + NADP(+) = (S)-1-pyrroline-5-carboxylate + NADPH + 2 H(+) [RHEA:14109]
  L-proline + NAD(+) = (S)-1-pyrroline-5-carboxylate + NADH + 2 H(+) [RHEA:14105]

Pathway: L-proline biosynthesis (amino-acid biosynthesis) in Verticiella sediminum.
